AGORA2 Bifidobacterium longum ERR2230133: Citric acid cycle
Organism: Bifidobacterium longum ERR2230133
13 reactions and 6 genes.

- Citrate <=> cis-Aconitate + H2O in the cytosol. aconitase (half-reaction A, Citrate hydro-lyase) (EC 4.2.1.3), encoded by ERR2230133.contigs.RAST.CDS.887 and unknown gene. MetaNetX MNXR443.
- cis-Aconitate + H2O <=> Isocitrate in the cytosol. aconitase (half-reaction B, Isocitrate hydro-lyase) (EC 4.2.1.3), encoded by ERR2230133.contigs.RAST.CDS.887 and unknown gene. MetaNetX MNXR30609.
- Citrate + CoA + H+ <=> Acetyl-CoA + H2O + Oxaloacetate in the cytosol. Oxaloacetate synthase, reversible (EC 2.3.3.1, 2.3.3.3, 4.1.3.7), encoded by ERR2230133.contigs.RAST.CDS.1049. MetaNetX MNXR1298.
- L-malate + NAD+ <=> H+ + NADH + Oxaloacetate in the cytosol. Malate Dehydrogenase (EC 1.1.1.299, 1.1.1.37), no gene assigned. Rhea 21435; KEGG R00342; MetaNetX MNXR101439.
- ATP + Oxaloacetate => ADP + CO2 + Phosphoenolpyruvate in the cytosol. phosphoenolpyruvate carboxykinase (EC 4.1.1.49), no gene assigned.
- FADH2 + Ubiquinone-8 <=> FAD + Ubiquinol-8 in the cytosol. succinate dehyrdogenase (EC 1.3.99.1), encoded by ERR2230133.contigs.RAST.CDS.1318 and ERR2230133.contigs.RAST.CDS.1319. MetaNetX MNXR84240.
- Fumarate + Menaquinol 8 => Menaquinone 8 + Succinate in the cytosol. fumarate reductase (EC 1.3.99.1), encoded by ERR2230133.contigs.RAST.CDS.1318 or (ERR2230133.contigs.RAST.CDS.1318 and ERR2230133.contigs.RAST.CDS.1319). MetaNetX MNXR26704.
- FAD + Succinate <=> FADH2 + Fumarate in the cytosol. succinate dehydrogenase (EC 1.3.5.2), encoded by ERR2230133.contigs.RAST.CDS.1318 and unknown gene and ERR2230133.contigs.RAST.CDS.1319. MetaNetX MNXR82874.
- 2-Demethylmenaquinol 8 + Fumarate => 2-Demethylmenaquinone 8 + Succinate in the cytosol. fumarate reductase (EC 1.3.99.1), encoded by ERR2230133.contigs.RAST.CDS.1318 or (ERR2230133.contigs.RAST.CDS.1318 and ERR2230133.contigs.RAST.CDS.1319). MetaNetX MNXR69006.
- Ubiquinone-8 + Succinate => Fumarate + Ubiquinol-8 in the cytosol. succinate dehydrogenase (irreversible) (EC 1.3.5.2), encoded by ERR2230133.contigs.RAST.CDS.1318 or (ERR2230133.contigs.RAST.CDS.1318 and ERR2230133.contigs.RAST.CDS.1319). MetaNetX MNXR69008.
- Fumarate + Ubiquinol-8 => Ubiquinone-8 + Succinate in the cytosol. fumarate reductase (EC 1.3.99.1), no gene assigned.
- ATP + CoA + Succinate <=> ADP + phosphate + Succinyl-CoA in the cytosol. succinyl-CoA synthetase (ADP-forming) (EC 6.2.1.5), encoded by ERR2230133.contigs.RAST.CDS.459 and ERR2230133.contigs.RAST.CDS.458. MetaNetX MNXR4958.
- Fumarate + H2O <=> L-malate in the cytosol. Fumarase (EC 4.2.1.2), no gene assigned. Rhea 12463; KEGG R01082; MetaNetX MNXR99705.

Genes: ERR2230133.contigs.RAST.CDS.887, ERR2230133.contigs.RAST.CDS.1318, ERR2230133.contigs.RAST.CDS.1319, ERR2230133.contigs.RAST.CDS.1049, ERR2230133.contigs.RAST.CDS.459, ERR2230133.contigs.RAST.CDS.458